Protein biosynthesis > organelle machinery > mitochondrial ribosome biogenesis > small ribosomal subunit proteome > component mS83
Marchantia polymorpha, MapMan bin assignment (MapMan store resource 538)

Identifier: 17.6.1.3.33
Parent bin: Protein biosynthesis > organelle machinery > mitochondrial ribosome biogenesis > small ribosomal subunit proteome

Genes assigned to this bin (1):
- mapoly0002s0143
